A6JH06
Organism: Rattus norvegicus (translated from human by orthology)
Evidence: text mining, prediction, high-throughput screens or automatic expansion of pathway diagrams; not curated as such by hand
Identifier: A6JH06

Text-mined or predicted regulation:
- Transcription factors without a cited paper, each regulates transcription of A6JH06: A0A8I5ZMQ8, A6KC47, Egr1, Esr1, Foxa1, Gata2, Gata3, Hnf4a, Tal1, Tfap2c [PAZAR, DoRothEA confidence D]; Znf24 [ReMap, DoRothEA confidence D]